MapMan bin: Cellular respiration > oxidative phosphorylation > cytochrome c reductase complex > component QCR10
Species: Aquilegia oxysepala
Database: MapMan bin assignment (PLAZA 5.0)
Identifier: 2.4.3.9
Parent bin: Cellular respiration > oxidative phosphorylation > cytochrome c reductase complex

Genes assigned to this bin (1):
- Aqoxy4G03269
